AGORA2 Bacillus atrophaeus Detrick 3: Pentose and glucuronate interconversions
Organism: Bacillus atrophaeus Detrick 3
24 reactions and 47 genes.

reaction | equation | compartment | EC | gene rule | PMID
25DOPOX: 2,5-dioxopentanoate:NADP+ 5-oxidoreductase | 2,5-Dioxopentanoate + Water + Nicotinamide adenine dinucleotide phosphate ⇌ 2-Oxoglutarate + 2 proton + Nicotinamide adenine dinucleotide phosphate - reduced | cytosol | 1.2.1.3, 1.2.1.26 | BATRDET3_RS14100 | -
A5PISO: arabinose-5-phosphate isomerase | D-ribulose 5-phosphate(2-) ⇌ D-Arabinose 5-phosphate | cytosol | 5.3.1.13 | BATRDET3_RS00995 | -
ABTOXy: L-arabinitol:NADP oxidoreductase | L-arabinitol + Nicotinamide adenine dinucleotide phosphate ⇌ L-arabinose + proton + Nicotinamide adenine dinucleotide phosphate - reduced | cytosol | 1.1.1.21 | BATRDET3_RS06845 or BATRDET3_RS07280 | -
ARAI: L-arabinose isomerase | L-arabinose ⇌ L-Ribulose | cytosol | 5.3.1.4 | (WP_003325151.1 or BATRDET3_RS06700) or (BATRDET3_RS05180 or BATRDET3_RS00395 or WP_003326683.1) | -
ALTRH: altronate hydrolase | D-Altronate → 2-Dehydro-3-deoxy-D-gluconate + Water | cytosol | 4.2.1.7 | WP_003327480.1 or BATRDET3_RS16970 | -
DDGLK: 2-dehydro-3-deoxygluconokinase | 2-Dehydro-3-deoxy-D-gluconate + ATP → 2-Dehydro-3-deoxy-D-gluconate 6-phosphate + ADP + proton | cytosol | 2.7.1.178, 2.7.1.45 | BATRDET3_RS00985 or BATRDET3_RS17285 | -
DGC3D2: 2-deoxy-D-gluconate 3-dehydrogenase | 2-Dehydro-3-deoxy-D-gluconate + Nicotinamide adenine dinucleotide ⇌ 2,5-Diketo-3-deoxy-D-gluconate + proton + Nicotinamide adenine dinucleotide - reduced | cytosol | - | WP_003325669.1 or BATRDET3_RS01000 | -
DOGDH: 2-deoxy-D-gluconate 3-dehydrogenase | 2-Deoxy-D-gluconate + Nicotinamide adenine dinucleotide ⇌ 3-Dehydro-2-deoxy-D-gluconate + proton + Nicotinamide adenine dinucleotide - reduced | cytosol | - | BATRDET3_RS01000 or WP_003325669.1 | -
DRIBI: D ribose aldose ketose isomerase | D-ribose ⇌ D-ribulose | cytosol | - | BATRDET3_RS01255 | -
GDPGE: GDP-L-gulose-epimerase | GDP-L-gulose ⇌ GDP-L-galactose | cytosol | - | BATRDET3_RS12960 | -
GDPGALP: GDP-L-galactose phosphorylase | hydrogenphosphate + GDP-L-galactose ⇌ D-galactopyranose 1-phosphate + GDP + proton | cytosol | - | WP_003325631.1 | -
GLACOR: L-Galactono-1,4-lactone:oxygen 3-oxidoreductase | L-Galactono-1,4-lactone + O2 ⇌ L-ascorbate + Hydrogen peroxide + proton | cytosol | - | WP_003327732.1 | -
GLHAH: D-Galactono-1,4-lactone hydroxyacylhydrolase | gamma-D-Galactonolactone + Water ⇌ D-Galactonate + proton | cytosol | - | pth [WP_003328579.1] | -
GLRNTPT: ATP:D-galacturonate 1-phosphotransferase | ATP + D-Galacturonate ⇌ ADP + D-Galacturonate 1-phosphate | cytosol | - | udk [WP_003325330.1] | -
GUI1: glucuronate isomerase (D-glucuronate) | D-glucuronate ⇌ D-Fructuronate | cytosol | 5.3.1.12 | (WP_003327484.1 or BATRDET3_RS16990) or WP_003326781.1 | -
GUI2: glucuronate isomerase (D-galacturonate) | D-Galacturonate ⇌ D-Tagaturonate | cytosol | 5.3.1.12 | (BATRDET3_RS16990 or WP_003327484.1) or WP_003326781.1 | -
TAGURr: tagaturonate reductase | D-Altronate + Nicotinamide adenine dinucleotide ⇌ proton + Nicotinamide adenine dinucleotide - reduced + D-Tagaturonate | cytosol | 1.1.1.58 | BATRDET3_RS16975 or WP_003327481.1 | -
RB5PE: L-ribulose-5-phosphate 3-epimerase | L-Ribulose 5-phosphate ⇌ L-Xylulose 5-phosphate | cytosol | 5.1.3.22, 5.-.-.- | 720558.3.2107_38.peg or 720558.3.3207_38.peg | -
RBP4E: L-ribulose-phosphate 4-epimerase | L-Ribulose 5-phosphate ⇌ D-xylulose 5-phosphate(2-) | cytosol | 5.1.3.4 | BATRDET3_RS06690 or WP_003325155.1 | -
RMK2: Rhamnulokinase | ATP + L-xylulose ⇌ ADP + proton + L-Xylulose 1-phosphate | cytosol | 2.7.1.5 | WP_004429941.1 or BATRDET3_RS09795 | -
UDPAGANTE: UDP-N-acetyl-D-glucosaminuronate 4-epimerase | UDP-N-acetyl-D-glucosaminouronate ⇌ UDP-N-acetyl-D-galactosaminuronic acid | cytosol | - | BATRDET3_RS12960 | -
UDPGDr: UDPglucoseNAD+ oxidoreductase | Water + 2 Nicotinamide adenine dinucleotide + UDPglucose ⇌ 3 proton + 2 Nicotinamide adenine dinucleotide - reduced + UDP-D-glucuronate | cytosol | 1.1.1.22 | BATRDET3_RS20410 or BATRDET3_RS06020 or BATRDET3_RS20405 or BATRDET3_RS05275 or BATRDET3_RS10100 or WP_003326627.1 or WP_003326876.1 or WP_013390668.1 or BATRDET3_RS20400 | -
UDPGE: UDPglucuronate 4-epimerase | UDP-D-glucuronate ⇌ UDPgalacturonate | cytosol | - | BATRDET3_RS02295 or WP_003325516.1 or WP_003326273.1 | -
XYLI1: xylose isomerase | aldehydo-D-xylose ⇌ D-xylulose | cytosol | 5.3.1.5 | WP_003328038.1 or (AAHT65_RS01490 [WP_003327190.1] or BATRDET3_RS09890) | -

Genes: BATRDET3_RS14100, BATRDET3_RS00995, BATRDET3_RS06845, BATRDET3_RS07280, WP_003327480.1, BATRDET3_RS16970, WP_003325151.1, BATRDET3_RS06700, BATRDET3_RS05180, BATRDET3_RS00395, WP_003326683.1, BATRDET3_RS00985, BATRDET3_RS17285, WP_003325669.1, BATRDET3_RS01000, BATRDET3_RS01255, WP_003325631.1, BATRDET3_RS12960, WP_003327732.1, pth, udk, WP_003327484.1, BATRDET3_RS16990, WP_003326781.1, 720558.3.2107_38.peg, 720558.3.3207_38.peg, BATRDET3_RS06690, WP_003325155.1, WP_004429941.1, BATRDET3_RS09795, BATRDET3_RS16975, WP_003327481.1, BATRDET3_RS20410, BATRDET3_RS06020, BATRDET3_RS20405, BATRDET3_RS05275, BATRDET3_RS10100, WP_003326627.1, WP_003326876.1, WP_013390668.1, BATRDET3_RS20400, BATRDET3_RS02295, WP_003325516.1, WP_003326273.1, WP_003328038.1, AAHT65_RS01490, BATRDET3_RS09890